Pathway: Caprolactam degradation - Pukyongiella litopenaei
KEGG pathway thas00930
Organism: Pukyongiella litopenaei (Prokaryotes > Bacteria > Alphaproteobacteria > Pukyongiella)
The steps and any description are KEGG's general ones. This genome's genes are matched to them by orthology.
Class: Metabolism > Xenobiotics biodegradation and metabolism

Reactions
- 5-Carboxy-2-pentenoyl-CoA => (3S)-3-Hydroxyadipyl-CoA. 5-Carboxy-2-pentenoyl-CoA + H2O <=> (3S)-3-Hydroxyadipyl-CoA (R06942, EC 4.2.1.17). Catalysed by 3-hydroxyacyl-CoA dehydrogenase / enoyl-CoA hydratase / 3-hydroxybutyryl-CoA epimerase: C6Y53_09885, C6Y53_17575.
- (3S)-3-Hydroxyadipyl-CoA => 3-Oxoadipyl-CoA. (3S)-3-Hydroxyadipyl-CoA + NAD+ <=> 3-Oxoadipyl-CoA + NADH + H+ (R06941, EC 1.1.1.35). Catalysed by 3-hydroxyacyl-CoA dehydrogenase / enoyl-CoA hydratase / 3-hydroxybutyryl-CoA epimerase: C6Y53_09885, C6Y53_17575.
- Cyclohexane => Cyclohexanol. Cyclohexane + Oxygen + NADH + H+ <=> Cyclohexanol + NAD+ + H2O (R06945, EC 1.14.15.3). Catalysed by alkane 1-monooxygenase: C6Y53_06580.
